Phosphatidylglycerol biosynthesis in Fusarium mangiferae

Class: Phospholipid metabolism. Proteins placed by automatic annotation (unreviewed entries).

Sub-pathway: phosphatidylglycerol from CDP-diacylglycerol
Step 1 of 2: CDP-diacylglycerol--glycerol-3-phosphate 1-phosphatidyltransferase (EC 2.7.8.5). Genes: FMAN_09995 (A0A1L7TPN6)
  a CDP-1,2-diacyl-sn-glycerol + sn-glycerol 3-phosphate = a 1,2-diacyl-sn-glycero-3-phospho-(1'-sn-glycero-3'-phosphate) + CMP + H(+) [RHEA:12593]
